Glycerol degradation via glycerol kinase pathway in Effusibacillus lacus

Class: Polyol metabolism. Proteins placed by automatic annotation (unreviewed entries).

Sub-pathway: sn-glycerol 3-phosphate from glycerol
Step 1 of 1: glycerol kinase (EC 2.7.1.30). Genes: glpK (EFBL_0074, A0A292YIZ7)
  glycerol + ATP = sn-glycerol 3-phosphate + ADP + H(+) [RHEA:21644]

Sub-pathway: glycerone phosphate from sn-glycerol 3-phosphate (anaerobic route)
Step 1 of 1: glycerol-3-phosphate dehydrogenase (EC 1.1.5.3). Genes: EFBL_0073 (A0A292YJA4)
  a quinone + sn-glycerol 3-phosphate = dihydroxyacetone phosphate + a quinol [RHEA:18977]
